One subsystem of EMBL GEMs Agrococcus baldri IAM 15147, a genome-scale metabolic model of Agrococcus baldri IAM 15147: 13 reactions and 14 genes.
The model file names no subsystems; reactions are grouped by the subsystem or pathway that their identifiers have in BiGG, VMH, KEGG or MetaCyc, so a group may be only a fragment of its pathway.

1. Folate reductase, EC 1.5.1.3
   NADPH + Folate -> 7,8-Dihydrofolate + NADP+  (cytosol)
   Genes: WP_063844458.1 or WP_092914868.1

2. Glycolaldehyde dehydrogenase, EC 1.2.1.21
   Glycolaldehyde + H2O + NAD+ -> Glycolate + 2 H+ + NADH  (cytosol)
   Genes: WP_092914906.1 or WP_092916769.1 or WP_092917486.1 or WP_092919076.1

3. 2-amino-4-hydroxy-6-hydroxymethyldihydropteridine diphosphokinase
   ATP + 2 Amino 4 hydroxy 6 hydroxymethyl 7 8 dihydropteridine -> AMP + H+ + 2 Amino 4 hydroxy 6 hydroxymethyl 7 8 dihydropteridine diphosphate  (cytosol)
   Genes: WP_092916020.1

4. Dihydropteroate synthase, EC 2.5.1.15
   4-Aminobenzoate + 2 Amino 4 hydroxy 6 hydroxymethyl 7 8 dihydropteridine diphosphate -> Dihydropteroate + Diphosphate  (cytosol)
   Genes: WP_092916020.1 or WP_092916022.1 or WP_092916189.1

5. Aminomethyltransferase, EC 2.1.2.10
   5-Formyltetrahydrofolate + H+ -> H2O + 5,10-Methenyltetrahydrofolate  (cytosol)
   Genes: WP_092919051.1

6. Methenyltetrahydrofolate cyclohydrolase, EC 3.5.4.9
   H2O + 5,10-Methenyltetrahydrofolate <-> 10-Formyltetrahydrofolate + H+  (cytosol)
   Genes: WP_092915637.1

7. Formyltetrahydrofolate deformylase, EC 3.5.1.10
   10-Formyltetrahydrofolate + H2O -> Formate + H+ + 5,6,7,8-Tetrahydrofolate  (cytosol)
   Genes: WP_092915653.1

8. Formate-tetrahydrofolate ligase, EC 6.3.4.3
   ATP + Formate + 5,6,7,8-Tetrahydrofolate -> 10-Formyltetrahydrofolate + ADP + Phosphate  (cytosol)

9. Glycine Cleavage System, EC 2.1.2.10
   Glycine + NAD+ + 5,6,7,8-Tetrahydrofolate -> CO2 + 5,10-Methylenetetrahydrofolate + NADH + Ammonium  (cytosol)
   Genes: WP_092918415.1

10. Methylenetetrahydrofolate dehydrogenase (NADP), EC 1.5.1.5
   5,10-Methylenetetrahydrofolate + NADP+ <-> 5,10-Methenyltetrahydrofolate + NADPH  (cytosol)
   Genes: WP_092915637.1

11. Tetrahydrofolate aminomethyltransferase, EC 2.1.2.10
   H2O + 5,10-Methenyltetrahydrofolate -> 5-Formyltetrahydrofolate + H+  (cytosol)

12. Methylenetetrahydrofolate dehydrogenase  NAD, EC 1.5.1.15
   5,10-Methylenetetrahydrofolate + NAD+ -> 5,10-Methenyltetrahydrofolate + NADH  (cytosol)
   Genes: WP_092915637.1

13. 5 10 methylenetetrahydrofolatereductase  NADPH, EC 1.5.1.20
   2 H+ + 5,10-Methylenetetrahydrofolate + NADPH -> 5-Methyltetrahydrofolate + NADP+  (cytosol)
   Genes: WP_092919221.1

Genes: WP_092916020.1, WP_092916022.1, WP_092916189.1, WP_063844458.1, WP_092914868.1, WP_092919051.1, WP_092915653.1, WP_092914906.1, WP_092916769.1, WP_092917486.1, WP_092919076.1, WP_092918415.1, WP_092915637.1, WP_092919221.1

Subsystem: Folate Metabolism